Organism: Chloropsis cyanopogon. Proteins placed by automatic annotation (unreviewed entries).

Sub-pathway: L-methionine from L-homocysteine (MetH route)
Step 1 of 1: methionine synthase (EC 2.1.1.13). Genes: Mtr_1 (CHLCYA_R06047, A0A852BBY1)
  (6S)-5-methyl-5,6,7,8-tetrahydrofolate + L-homocysteine = (6S)-5,6,7,8-tetrahydrofolate + L-methionine [RHEA:11172]

Pathway: L-methionine biosynthesis via de novo pathway (amino-acid biosynthesis) in Chloropsis cyanopogon.
